thioredoxin pathway

Organism: Zostera marina
Source: ZmarinaCyc enzyme list, placed on PMN pathways by enzyme name (computationally predicted pathway/genome database)

Steps:
1. an oxidized thioredoxin + NADPH + H+ => a reduced thioredoxin + NADP+ (EC 1.8.1.9; THIOREDOXIN-REDUCT-NADPH-RXN)
   enzyme: thioredoxin reductase, encoded by Zosma05g05460, Zosma05g07940, Zosma05g09580, Zosma01g32160, Zosma05g18600, Zosma05g18930, Zosma03g22240, Zosma02g14790, Zosma05g30510, Zosma02g17840, Zosma05g32450, Zosma04g19280, Zosma01g02140, Zosma02g25440, Zosma02g25450, Zosma02g25470, Zosma02g25830, Zosma03g02090, Zosma07g03130
   follows step 2
2. a reduced thioredoxin + an oxidized electron carrier => an oxidized thioredoxin + a reduced two electron carrier (THIOREDOXIN-RXN)
   no enzyme is linked to this step in the database

Genes (19): Zosma05g05460, Zosma05g07940, Zosma05g09580, Zosma01g32160, Zosma05g18600, Zosma05g18930, Zosma03g22240, Zosma02g14790, Zosma05g30510, Zosma02g17840, Zosma05g32450, Zosma04g19280, Zosma01g02140, Zosma02g25440, Zosma02g25450, Zosma02g25470, Zosma02g25830, Zosma03g02090, Zosma07g03130

Identifier: THIOREDOX-PWY
Pathway class: Reductant Biosynthesis
Evidence in the reference record: experimental

Summary (from the reference record of this pathway):
General background: Thioredoxins are ubiquitous small proteins, i.e. thiol:disulfide oxidoreductases, which contain a reactive disulfide bridge. Therefore reduced thioredoxins have the ability to regulate a vast number of physiological functions by reducing disulfide bridges on target proteins. The so oxidized thiredoxins are then reduced back by thioredoxin reductases; the cyclic process referred to as thioredoxin system [PMID 15012197]. Thioredoxins are found in different cellular components such as cytosol (TRXh), mitochondria and chloroplasts (TRXm, f, x and y). Those thioredoxins are reduced by different electron donor systems; the chloroplastic thioredoxins using ferredoxin and the cytosolic/mitochondrial thioredoxins NADPH as electron source [PMID 15642341]. About the pathway: Two genes (NTRA, NTRB) encoding cytosolic and mitochondrial isoforms of thioredoxin disulfide reductase have been identified and partially characterized in Arabidopsis thaliana [PMID 8308900]. Using knock-out mutants of Arabidopsis the two genes have been shown to both express two splice variants each, encoding for cytosolic and mitochondrial isoforms. The results indicate that NTRA codes mainly for the cytosolic isoform and NTRB represents the major mitochondrial form [PMID 8308900] [PMID 15642341]. Recently a third isoform NTRC has been identified in rice which counterpart in Arabidopsis thaliana appears to be involved in plant protection against oxidative stress [PMID 15292215].
